Chromatin organisation > DNA methylation > RNA-directed DNA methylation (RdDM) pathway > RNA polymerase-IV-positioning factor (SHH)
Brassica rapa, MapMan bin assignment (PLAZA 5.0)

Identifier: 12.5.1.7
Parent bin: Chromatin organisation > DNA methylation > RNA-directed DNA methylation (RdDM) pathway

Genes assigned to this bin (3):
- BraA01t03678Z
- BraA06t24301Z
- BraA05t21967Z
